Pathway: Propanoate metabolism - Corynebacterium glutamicum ATCC 13032 (Bielefeld)
KEGG pathway cgb00640
Organism: Corynebacterium glutamicum ATCC 13032 (Bielefeld) (Prokaryotes > Bacteria > Actinomycetota > Corynebacterium)
Derived from the reference map by orthology, which does not show that the pathway is active here.
Class: Metabolism > Carbohydrate metabolism

Propanoyl-CoA metabolism, propanoyl-CoA => succinyl-CoA (module M00741, complete in this genome)
Step 1: Propanoyl-CoA => (S)-Methylmalonyl-CoA. ATP + Propanoyl-CoA + HCO3- <=> ADP + Orthophosphate + (S)-Methylmalonyl-CoA (R01859, EC 6.4.1.3). Catalysed by acetyl-CoA/propionyl-CoA/long-chain acyl-CoA carboxylase, biotin carboxylase, biotin carboxyl carrier protein: accBC (cg0802); propionyl-CoA/long-chain acyl-CoA carboxylase carboxyl transferase subunit: dtsR2 (cg0811), dtsR1 (cg0812); acyl-CoA carboxylase epsilon subunit: cg0810.
Step 2: (S)-Methylmalonyl-CoA <=> (R)-Methylmalonyl-CoA. (R)-Methylmalonyl-CoA <=> (S)-Methylmalonyl-CoA (R02765, EC 5.1.99.1). Catalysed by methylmalonyl-CoA/ethylmalonyl-CoA epimerase: cg1373.
Step 3: (R)-Methylmalonyl-CoA <=> Succinyl-CoA (R00833, EC 5.4.99.2). Catalysed by methylmalonyl-CoA mutase: mcmB (cg1725), mcmA (cg1726).

Further reactions
3-Oxopropanoate => Acetyl-CoA. 3-Oxopropanoate + CoA + NAD+ <=> Acetyl-CoA + CO2 + NADH + H+ (R00705, EC 1.2.1.18, 1.2.1.27). Catalysed by malonate-semialdehyde dehydrogenase (acetylating) / methylmalonate-semialdehyde dehydrogenase: msmA (cg0199), cg0635.
3-Oxopropanoate => Acetyl-CoA. 3-Oxopropanoate + CoA + NADP+ <=> Acetyl-CoA + CO2 + NADPH + H+ (R00706, EC 1.2.1.18). Catalysed by malonate-semialdehyde dehydrogenase (acetylating) / methylmalonate-semialdehyde dehydrogenase: msmA, cg0635.
Oxaloacetate + Propanoyl-CoA <=> 2-Methylcitrate. 2-Methylcitrate + CoA <=> Propanoyl-CoA + Oxaloacetate + H2O (R00931, EC 2.3.3.5). Catalysed by 2-methylcitrate synthase: prpC2 (cg0762), prpC1 (cg0798).
2-Methylcitrate => (Z)-But-2-ene-1,2,3-tricarboxylate. 2-Methylcitrate <=> (Z)-But-2-ene-1,2,3-tricarboxylate + H2O (R04424, EC 4.2.1.79). Catalysed by 2-methylcitrate dehydratase: prpD2 (cg0759), prpD1 (cg0796), cg2796.
(2S,3R)-3-Hydroxybutane-1,2,3-tricarboxylate <=> Succinate. (2S,3R)-3-Hydroxybutane-1,2,3-tricarboxylate <=> Pyruvate + Succinate (R00409, EC 4.1.3.30). Catalysed by methylisocitrate lyase: prpB1 (cg0797), prpB2 (cg0760).
Propanoyl phosphate <=> Propanoyl-CoA. Propanoyl-CoA + Orthophosphate <=> Propanoyl phosphate + CoA (R00921, EC 2.3.1.8). Catalysed by phosphate acetyltransferase: pta (cg3048).
Enzyme N6-(dihydrolipoyl)lysine => Enzyme N6-(lipoyl)lysine. Enzyme N6-(dihydrolipoyl)lysine + NAD+ <=> Enzyme N6-(lipoyl)lysine + NADH + H+ (R07618, EC 1.8.1.4). Catalysed by dihydrolipoyl dehydrogenase: lpd (cg0441).
Propanoate <=> Propanoyl phosphate. ATP + Propanoate <=> ADP + Propanoyl phosphate (R01353, EC 2.7.2.1). Catalysed by acetate kinase: ackA (cg3047).
Propenoyl-CoA => Propanoyl-CoA. Propanoyl-CoA + NADP+ <=> Propenoyl-CoA + NADPH + H+ (R00919, EC 1.3.1.-). Catalysed by acrylyl-CoA reductase (NADPH): cg2795.
beta-Alanine <=> 3-Oxopropanoate. beta-Alanine + 2-Oxoglutarate <=> 3-Oxopropanoate + L-Glutamate (R00908, EC 2.6.1.19). Catalysed by 4-aminobutyrate aminotransferase / (S)-3-amino-2-methylpropionate transaminase / 5-aminovalerate transaminase: gabT (cg0566).
Acetyl-CoA => Malonyl-CoA. ATP + Acetyl-CoA + HCO3- <=> ADP + Orthophosphate + Malonyl-CoA (R00742, EC 6.4.1.2). Catalysed by acetyl-CoA/propionyl-CoA/long-chain acyl-CoA carboxylase, biotin carboxylase, biotin carboxyl carrier protein: accBC.
(S)-Methylmalonate semialdehyde => Propanoyl-CoA. (S)-Methylmalonate semialdehyde + CoA + NAD+ <=> Propanoyl-CoA + CO2 + NADH + H+ (R00935, EC 1.2.1.27). Catalysed by malonate-semialdehyde dehydrogenase (acetylating) / methylmalonate-semialdehyde dehydrogenase: msmA, cg0635.
Succinate <=> Succinyl-CoA. ATP + Succinate + CoA <=> ADP + Orthophosphate + Succinyl-CoA (R00405, EC 6.2.1.5). Catalysed by succinyl-CoA synthetase alpha subunit: sucD (cg2836); succinyl-CoA synthetase beta subunit: sucC (cg2837).
2-Hydroxybutanoic acid <=> 2-Oxobutanoate. 2-Hydroxybutanoic acid + NAD+ <=> 2-Oxobutanoate + NADH + H+ (R01000, EC 1.1.1.27). Catalysed by L-lactate dehydrogenase: ldh (cg3219).

Modules complete in this genome
Propanoyl-CoA metabolism, propanoyl-CoA => succinyl-CoA (M00741)
Methylcitrate cycle (M00982)
